L-homocysteine biosynthesis in Pontibacter akesuensis

Class: Amino-acid biosynthesis. Proteins placed by automatic annotation (unreviewed entries).

Sub-pathway: L-homocysteine from S-adenosyl-L-homocysteine
Step 1 of 1: adenosylhomocysteinase (EC 3.13.2.1). Genes: ahcY (SAMN04487941_2931, A0A1I7JIZ7)
  S-adenosyl-L-homocysteine + H2O = L-homocysteine + adenosine [RHEA:21708]
